# Glycosaminoglycan biosynthesis - chondroitin sulfate / dermatan sulfate - Tigriopus californicus (tidepool copepod)
KEGG pathway tcf00532
Organism: Tigriopus californicus (tidepool copepod) (Eukaryotes > Animals > other Arthropods > Crustaceans)
The steps and any description are KEGG's general ones. This genome's genes are matched to them by orthology.
Only part of this genome's gene assignments is listed here.
Class: Metabolism > Glycan biosynthesis and metabolism

Glycosaminoglycan biosynthesis, linkage tetrasaccharide (module M00057, complete in this genome):
(1) [Protein]-L-serine => (Xyl)1 (Ser)1. UDP-D-xylose + [Protein]-L-serine <=> UDP + G00154 (R05925, EC 2.4.2.26). Catalysed by protein xylosyltransferase: 131887574.
(2) (Xyl)1 (Ser)1 => (Gal)1 (Xyl)1 (Ser)1. UDP-D-galactose + G00154 <=> UDP + G00155 (R05926, EC 2.4.1.133). Catalysed by xylosylprotein 4-beta-galactosyltransferase: beta4GalT7 (131893554).
(3) (Gal)1 (Xyl)1 (Ser)1 => (Gal)2 (Xyl)1 (Ser)1. UDP-D-galactose + G00155 <=> UDP + G00156 (R05927, EC 2.4.1.134). Catalysed by galactosylxylosylprotein 3-beta-galactosyltransferase: beta3GalTII (131886829).
(4) (Gal)2 (Xyl)1 (Ser)1 => (Gal)2 (GlcA)1 (Xyl)1 (Ser)1. UDP-D-glucuronate + G00156 <=> UDP + G00157 (R05928, EC 2.4.1.135). Catalysed by galactosylgalactosylxylosylprotein 3-beta-glucuronosyltransferase 3: GlcAT-I (131887353).

Other genes on the map:
* 131889019: chondroitin 4-sulfotransferase 12 [K04742; EC 2.8.2.5]

Modules complete in this genome:
* Glycosaminoglycan biosynthesis, linkage tetrasaccharide (M00057)
